Biotin biosynthesis in Leptospira congkakensis

Class: Cofactor biosynthesis. Proteins placed by automatic annotation (unreviewed entries).

Sub-pathway: 7,8-diaminononanoate from 8-amino-7-oxononanoate (SAM route)
Step 1 of 1: adenosylmethionine--8-amino-7-oxononanoate transaminase (EC 2.6.1.62). Genes: bioA (EHQ69_16575, A0A4Z1A2L3)
  (8S)-8-amino-7-oxononanoate + S-adenosyl-L-methionine = S-adenosyl-4-methylsulfanyl-2-oxobutanoate + (7R,8S)-7,8-diammoniononanoate [RHEA:16861]

Sub-pathway: biotin from 7,8-diaminononanoate
Step 1 of 2: dethiobiotin synthase (EC 6.3.3.3). Genes: bioD (EHQ69_16570, A0A4Z1AHD7)
  (7R,8S)-7,8-diammoniononanoate + CO2 + ATP = (4R,5S)-dethiobiotin + ADP + phosphate + 3 H(+) [RHEA:15805]
  (7R,8S)-8-amino-7-(carboxyamino)nonanoate + ATP = (4R,5S)-dethiobiotin + ADP + phosphate + H(+) [RHEA:63684]
Step 2 of 2: biotin synthase (EC 2.8.1.6). Genes: bioB (EHQ69_16580, A0A4Z1A8N5)
  (4R,5S)-dethiobiotin + (sulfur carrier)-SH + 2 reduced [2Fe-2S]-[ferredoxin] + 2 S-adenosyl-L-methionine = (sulfur carrier)-H + biotin + 2 5'-deoxyadenosine + 2 L-methionine + 2 oxidized [2Fe-2S]-[ferredoxin] [RHEA:22060]
